UMP biosynthesis via salvage pathway in Bifidobacterium [indicum] DSM 20214 = LMG 11587

Class: Pyrimidine metabolism. Proteins placed by automatic annotation (unreviewed entries).

Sub-pathway: UMP from uracil
Step 1 of 1: uracil phosphoribosyltransferase (EC 2.4.2.9). Genes: upp (BINDI_1273, A0A087VW50)
  UMP + diphosphate = 5-phospho-alpha-D-ribose 1-diphosphate + uracil [RHEA:13017]
